Bile acid biosynthesis in Anas platyrhynchos

Class: Lipid metabolism. Proteins placed by automatic annotation (unreviewed entries).

Member: cholesterol 7alpha-monooxygenase (EC 1.14.14.23). Genes: CYP7A1 (I6V7Y7)
  cholesterol + reduced [NADPH--hemoprotein reductase] + O2 = 7alpha-hydroxycholesterol + oxidized [NADPH--hemoprotein reductase] + H2O + H(+) [RHEA:21812]
Other members. Genes: Anapl_06709 (R0K939)
